Campylobacter jejuni subsp. jejuni MTVDSCj07

Carbohydrate-active enzymes of this genome, by CAZy family (locus or protein name [GenBank protein]).
Taxonomy ID: 32022
Lineage: cellular organisms; Bacteria; Pseudomonadati; Campylobacterota; Epsilonproteobacteria; Campylobacterales; Campylobacteraceae; Campylobacter; Campylobacter jejuni
Glycoside Hydrolases (GH) in 3 proteins; GlycosylTransferases (GT) in 23 proteins; Carbohydrate Esterases (CE) in 1 proteins; Carbohydrate-Binding Modules (CBM) in 1 proteins

GH23
  MTVDSCj07_0802 (SlT) [AON65431.1]
GH23+CBM50
  MTVDSCj07_0624 (MltD) [AON65269.1]
GHnc
  MTVDSCj07_1468 [AON66056.1]
GT2
  MTVDSCj07_1073 (PglI) [AON65685.1]
  MTVDSCj07_1081 [AON65693.1]
  MTVDSCj07_1083 [AON65695.1]
  MTVDSCj07_1091 (WaaV) [AON65700.1]
GT2+GT2
  MTVDSCj07_1080 [AON65692.1]
GT4
  MTVDSCj07_1070 (PglA) [AON65682.1]
  MTVDSCj07_1384 [AON65977.1]
  MTVDSCj07_1074 (PglH) [AON65686.1]
  MTVDSCj07_1072 (PglJ) [AON65684.1]
GT9
  MTVDSCj07_1092 (WaaF) [AON65701.1]
  MTVDSCj07_1078 (WaaC) [AON65690.1]
GT19
  MTVDSCj07_0268 (LpxB) [AON64938.1]
GT28
  MTVDSCj07_0987 (MurG) [AON65600.1]
GT30
  MTVDSCj07_0678 (KdtA) [AON65316.1]
GT32
  MTVDSCj07_1082 [AON65694.1]
GT42
  MTVDSCj07_1085 (CstIII) [AON65696.1]
GT51
  MTVDSCj07_0491 (PbpA) [AON65143.1]
GT66
  MTVDSCj07_1071 (PglB) [AON65683.1]
GT82
  MTVDSCj07_1088 (CgtaneuA) [AON65699.1]
GT107+GT107
  MTVDSCj07_1353 (KpsC) [AON65947.1]
GT119
  MTVDSCj07_1224 (RodA) [AON65830.1]
  MTVDSCj07_0986 (FtsW) [AON65599.1]
GTnc
  MTVDSCj07_1256 (PseG) [AON65858.1]
CE11
  MTVDSCj07_0128 (LpxC) [AON64804.1]